Transport, extracellular in Criblamydia sequanensis CRIB 18
Subsystem of EMBL GEMs Criblamydia sequanensis CRIB 18, a genome-scale metabolic model of Criblamydia sequanensis CRIB 18. It holds 33 reactions and 17 genes.
The model file names no subsystems; reactions are grouped by the subsystem or pathway that their identifiers have in BiGG, VMH, KEGG or MetaCyc, so a group may be only a fragment of its pathway.

1. Acetaldehyde reversible transport
   Acetaldehyde [extracellular space] <-> Acetaldehyde [cytosol]
   Genes: none (spontaneous)

2. 2 oxoglutarate reversible transport via symport
   2-Oxoglutarate [extracellular space] + H+ [extracellular space] <-> 2-Oxoglutarate [cytosol] + H+ [cytosol]
   Genes: WP_041017059.1

3. L alanine reversible transport via proton symport
   L-Alanine [extracellular space] + H+ [extracellular space] <-> L-Alanine [cytosol] + H+ [cytosol]
   Genes: WP_041017461.1

4. Alanine-Sodium symporter
   L-Alanine [extracellular space] + Sodium [extracellular space] -> L-Alanine [cytosol] + Sodium [cytosol]
   Genes: WP_041017461.1 or WP_041017556.1

5. L arganine reversible transport via proton symport
   L-Arginine [extracellular space] + H+ [extracellular space] -> L-Arginine [cytosol] + H+ [cytosol]
   Genes: WP_041018717.1

6. Choline transport via proton symport
   Choline [extracellular space] + H+ [extracellular space] <-> Choline [cytosol] + H+ [cytosol]

7. CO2 transporter via diffusion
   CO2 [extracellular space] <-> CO2 [cytosol]
   Genes: none (spontaneous)

8. Deoxyribose transport via ABC system
   ATP [cytosol] + H2O [cytosol] + Deoxyribose [extracellular space] -> ADP [cytosol] + H+ [cytosol] + Phosphate [cytosol] + Deoxyribose [cytosol]

9. Ethanolamine transport via diffusion  extracellular
   Ethanolamine [extracellular space] <-> Ethanolamine [cytosol]

10. D-glucose transport in via proton symport
   D-Glucose [extracellular space] + H+ [extracellular space] -> D-Glucose [cytosol] + H+ [cytosol]
   Genes: WP_041017256.1

11. Glyceraldehyde facilitated diffusion
   D-Glyceraldehyde [extracellular space] <-> D-Glyceraldehyde [cytosol]
   Genes: WP_041017462.1

12. Glycolate transport via proton symport, reversible
   Glycolate [extracellular space] + H+ [extracellular space] <-> Glycolate [cytosol] + H+ [cytosol]

13. Glycerol transport via channel
   Glycerol [cytosol] <-> Glycerol [extracellular space]
   Genes: WP_041017462.1

14. Glycine reversible transport via proton symport
   Glycine [extracellular space] + H+ [extracellular space] <-> Glycine [cytosol] + H+ [cytosol]
   Genes: WP_041017461.1

15. Guanosine transport in via proton symport
   Guanosine [extracellular space] + H+ [extracellular space] -> Guanosine [cytosol] + H+ [cytosol]

16. H2O transport via diffusion
   H2O [extracellular space] <-> H2O [cytosol]
   Genes: none (spontaneous)

17. H2St
   Hydrogen sulfide [extracellular space] <-> Hydrogen sulfide [cytosol]
   Genes: none (spontaneous)

18. L-idonate transport via proton symport, reversible, EC 3.6.3
   H+ [extracellular space] + L-Idonate [extracellular space] <-> H+ [cytosol] + L-Idonate [cytosol]

19. Potassium reversible transport  via proton symport
   H+ [extracellular space] + Potassium [extracellular space] -> H+ [cytosol] + Potassium [cytosol]
   Genes: WP_041018053.1

20. L lysine reversible transport via proton symport
   H+ [extracellular space] + L-Lysine [extracellular space] -> H+ [cytosol] + L-Lysine [cytosol]

21. Sodium proton antiporter  HNA is 11
   Sodium [cytosol] + H+ [extracellular space] -> H+ [cytosol] + Sodium [extracellular space]
   Genes: WP_041017511.1 or WP_053331830.1 or WP_053331832.1 or WP_079977992.1 or WP_079978068.1

22. Ammonia reversible transport
   Ammonium [extracellular space] <-> Ammonium [cytosol]
   Genes: none (spontaneous)

23. Nmntp
   H+ [extracellular space] + NMN [extracellular space] -> H+ [cytosol] + NMN [cytosol]

24. O2 transport  diffusion
   O2 [extracellular space] <-> O2 [cytosol]
   Genes: none (spontaneous)

25. Phosphate reversible transport via symport
   H+ [extracellular space] + Phosphate [extracellular space] <-> H+ [cytosol] + Phosphate [cytosol]
   Genes: WP_041018123.1 or WP_079977980.1

26. L proline reversible transport via proton symport
   H+ [extracellular space] + L-Proline [extracellular space] <-> H+ [cytosol] + L-Proline [cytosol]
   Genes: WP_041017427.1 or WP_041018513.1

27. Na+/Proline-L symporter
   Sodium [extracellular space] + L-Proline [extracellular space] -> Sodium [cytosol] + L-Proline [cytosol]
   Genes: WP_041016621.1 or WP_041017427.1

28. Succinate transport via proton symport
   H+ [extracellular space] + Succinate [extracellular space] <-> H+ [cytosol] + Succinate [cytosol]
   Genes: WP_041017059.1

29. Thiamine transport in via proton symport
   H+ [extracellular space] + Thiamin [extracellular space] -> H+ [cytosol] + Thiamin [cytosol]

30. Urea transport via facilitate diffusion
   Urea [extracellular space] <-> Urea [cytosol]
   Genes: WP_041017462.1

31. Xanthine reversible transport
   Xanthine [extracellular space] <-> Xanthine [cytosol]

32. Ornithine transport via diffusion
   Ornithine [extracellular space] <-> Ornithine [cytosol]

33. Putrescine/ornithine antiporter
   Ornithine [cytosol] + Putrescine [extracellular space] <-> Putrescine [cytosol] + Ornithine [extracellular space]